Protein homeostasis > protein quality control > smallHsp holdase chaperone activities > class-C-IV protein
Tarenaya hassleriana, MapMan bin assignment (PLAZA 5.0)

Identifier: 19.1.8.4
Parent bin: Protein homeostasis > protein quality control > smallHsp holdase chaperone activities

Genes assigned to this bin (1):
- THA.LOC104803959
